Pathway: Vancomycin resistance - Leptospira kirschneri
KEGG pathway lkr01502
Organism: Leptospira kirschneri (Prokaryotes > Bacteria > Spirochaetota > Leptospira)
Genes are placed on KEGG's reference pathway by orthology. The organism may not use every step.
Class: Human Diseases > Drug resistance: antimicrobial

Vancomycin (VCM) is a glycopeptide antibiotic agent that inhibits the synthesis of peptidolgycan in the production of bacterial cell walls. It is active in most Gram-positive bacteria and acts by binding to the D-Ala-D-Ala C-terminus of pentapeptide, thus blocking the addition of subunits to the peptidoglycan backbone. The resistance to VCM was first described among enterococci in the late 1980s in Europe. Subsequently, vancomycin-resistant enteococci (VRE) have been observed in many countries. The genes encoding resistance are carried on plasmids that can tranfer themselves from cell to cell and on tranponsons that can jump from plamids to the chromosome. Up to now, at least six resistance operon types are characterized, namely VanA, VanB, VanC, VanD, VanE and VanG. The VanA and VanB operons are detected on plasmids or in the chromosome, whereas the rest are found in the chromosome. In addition, Streptomyces, which is non-pathogenic, non-glycopeptide-producing actinomycete, also shows high-level resistance to VCM. In Streptomyces, novel genes (vanK and vanJ) are characterized with no counterparts found in the resistance clusters of pathogenic bacteria. The expression of vancomycin resistance pathway is induced by the VanS-VanR two component system, and D-Ala-D-Lac or D-Ala-D-Ser dipsipeptides are formed in place of D-Ala-D-Ala dipeptide. Thus, VCM cannot bind to pentadepsipeptide[D-Lac] or pentadepsipeptide[D-Ser]. The D-Ala-D-Lac variation shows high levels of resistance to VCM, especially in VanA type, wheras the D-Ala-D-Ser variation shows low levels of resistance. The modified pepidoglycan can interact with cross-linking enzymes (PBPs), thus cell wall is successfully formed.

[Genes]
- FH602_11790: D-alanine--D-alanine ligase [K01921; EC 6.3.2.4]
- FH602_17840: D-alanine--D-alanine ligase [K01921; EC 6.3.2.4]
- alr (FH602_00930): alanine racemase [K01775; EC 5.1.1.1]
- FH602_14920: UDP-N-acetylmuramoyl-tripeptide--D-alanyl-D-alanine ligase [K01929; EC 6.3.2.10]
- mraY (FH602_17895): phospho-N-acetylmuramoyl-pentapeptide-transferase [K01000; EC 2.7.8.13]
- FH602_17885: UDP-N-acetylglucosamine--N-acetylmuramyl-(pentapeptide) pyrophosphoryl-undecaprenol N-acetylglucosamine transferase [K02563; EC 2.4.1.227]
